Tyrosine metabolism in Roseivivax roseus DSM 23042
Subsystem of EMBL GEMs Roseivivax roseus DSM 23042, a genome-scale metabolic model of Roseivivax roseus DSM 23042. It holds 3 reactions and 4 genes.
The model file names no subsystems; reactions are grouped by the subsystem or pathway that their identifiers have in BiGG, VMH, KEGG or MetaCyc, so a group may be only a fragment of its pathway.

1. 4 carboxy 2 hydroxymuconate 6 semialdehyde dehydrogenase (4C2HM6SADH), EC 1.2.1.60
   H2O + Nicotinamide adenine dinucleotide + 2-Hydroxy-5-carboxymethylmuconate-Semialdehyde -> 2 H+ + Nicotinamide adenine dinucleotide - reduced + 5-Carboxymethyl-2-hydroxymuconate  (cytosol)

2. 5 carboxymethyl 2 hydroxymuconate delta isomerase (5CM2HMUDI), EC 5.3.3.10
   5-Carboxymethyl-2-hydroxymuconate -> 5-Carboxy-2-oxohept-3-enedioate  (cytosol)

3. 2-hydroxyhepta-2,4-diene-1,7-dioate isomerase (HHDDI)
   2-Hydroxyhepta-2-4-dienedioate <-> 2-Oxohept-3-ene-1,7-dioate  (cytosol)
   Genes: WP_092690853.1 or WP_092690898.1 or WP_092693100.1 or WP_092695865.1